Organism: Helicocarpus griseus UAMH5409. Proteins placed by automatic annotation (unreviewed entries).

Sub-pathway: UMP from uridine
Step 1 of 1: uridine/cytidine kinase (EC 2.7.1.48). Genes: AJ79_07491 (A0A2B7WUB0)
  cytidine + ATP = CMP + ADP + H(+) [RHEA:24674]
  uridine + ATP = UMP + ADP + H(+) [RHEA:16825]

Pathway: UMP biosynthesis via salvage pathway (pyrimidine metabolism) in Helicocarpus griseus UAMH5409.
